A KEGG organism pathway
Organism: Magallana gigas (Pacific oyster) (Eukaryotes > Animals > other Protostomes > Mollusks)
The steps and any description are KEGG's general ones. This genome's genes are matched to them by orthology.

[Interactions and regulation (reference wiring, genes placed by orthology)]
* 105329214 [COL4A] group (105329214 [COL4A], 105319419 [COL6A], 105319624 [COL6A], 105329078 [COL6A], 105341028 [COL6A], 105326709 [COL9A]) activates 105322492 [ITGB1]/105322493 [ITGB1].
* 105322305 [LAMC1] group (105322305 [LAMC1], 105339670 [LAMA1_2], 105335256 [LAMA3_5], 105348811 [LAMB2]) activates 105322492 [ITGB1]/105322493 [ITGB1].
* 105329214 [COL4A] group activates 105322492 [ITGB1]/105322493 [ITGB1].
* 105322305 [LAMC1] group activates 105322492 [ITGB1]/105322493 [ITGB1].
* 105343466 [TN] activates the complex of 105345532 [ITGA8] + 105322492 [ITGB1]/105322493 [ITGB1].
* The complex of 105332572 [FREM1_2] + 105329796 [FRAS1] activates the complex of 105345532 [ITGA8] + 105322492 [ITGB1]/105322493 [ITGB1].
* 105322305 [LAMC1] group activates 105322492 [ITGB1]/105322493 [ITGB1].
* 117682840 [RELN] activates 105322492 [ITGB1]/105322493 [ITGB1].
* 105335537 [THBS2S] activates 105322492 [ITGB1]/105322493 [ITGB1].
* 105329214 [COL4A] group activates 105322492 [ITGB1]/105322493 [ITGB1].
* 105343466 [TN] activates the complex of 105320656 [ITGA9] + 105322492 [ITGB1]/105322493 [ITGB1].
* 105329214 [COL4A] group activates the complex of 105320656 [ITGA9] + 105322492 [ITGB1]/105322493 [ITGB1].
* 105322305 [LAMC1] group activates the complex of 105320656 [ITGA9] + 105322492 [ITGB1]/105322493 [ITGB1].
* 105343466 [TN] activates 105328932 [ITGB3] group (105328932 [ITGB3], 105332751 [ITGB3], 105342575 [ITGB3], 105342576 [ITGB3], 105346726 [ITGB3], 117683865 [ITGB3], 117684088 [ITGB3], 117684089 [ITGB3]).
* 105335537 [THBS2S] activates 105328932 [ITGB3] group.
* 105335537 [THBS2S] activates the complex of 105348912 [ITGA2B] + 105328932 [ITGB3] group.
* 105329214 [COL4A] group activates 105322492 [ITGB1]/105322493 [ITGB1].
* 105329214 [COL4A] group activates 105322492 [ITGB1]/105322493 [ITGB1].
* 105322305 [LAMC1] group activates the complex of 105332712 [ITGA6] + 105322492 [ITGB1]/105322493 [ITGB1].
* 105322305 [LAMC1] group activates 105319458 [DAG1].
* 105342863 [AGRN] activates 105319458 [DAG1].
* 105322305 [LAMC1] group activates 105322492 [ITGB1]/105322493 [ITGB1].
* 105322305 [LAMC1] group activates 105332712 [ITGA6].
* 105347335 [HMMR] is linked to Hyaluronic acid via Hyaluronic acid.

[Genes]
* 105335537: cartilage oligomeric matrix protein [K04659]
* 105322305: laminin, gamma 1 [K05635]
* 105339670: laminin, alpha 1/2 [K05637]
* 105322492: integrin beta-1-B-like precursor [K05719]
* 105322493: integrin beta-1-B-like isoform X1 [K05719]
* 105329214: collagen alpha-2(IV) chain [K06237]
* 105319419: collagen alpha-1(IX) chain [K06238]
* 105319624: uncharacterized protein LOC105319624 isoform X1 [K06238]
* 105329078: von Willebrand factor isoform X1 [K06238]
* 105341028: uncharacterized protein isoform X1 [K06238]
* 105335256: laminin, alpha 3/5 [K06240]
* 105348811: laminin, beta 2 [K06243]
* 117682840: reelin [K06249; EC 3.4.21.-]
* 105343466: tenascin [K06252]
* 105342863: agrin [K06254]
* 105319458: dystroglycan 1 [K06265]
* 105347335: hyaluronan-mediated motility receptor [K06267]
* 105348912: integrin alpha-8 [K06476]
* 105319766: integrin alpha-4 [K06483]
* 105328979: integrin alpha-4 isoform X2 [K06483]
* 105331519: integrin alpha-9 [K06483]
* 105342976: integrin alpha-4 [K06483]
* 105344159: integrin alpha-9 isoform X1 [K06483]
* 105332712: integrin alpha-6 isoform X1 [K06485]
* 105328932: integrin beta-3 [K06493]
* 105332751: integrin beta pat-3 isoform X1 [K06493]
* 105342575: integrin beta-3-like isoform X1 [K06493]
* 105342576: integrin beta-3-like isoform X1 [K06493]
* 105346726: integrin beta-6 [K06493]
* 117683865: integrin beta-3-like [K06493]
* 117684088: integrin beta-3-like [K06493]
* 117684089: integrin beta-1-like [K06493]
* 105345532: integrin alpha 8 [K06584]
* 105320656: integrin alpha 9 [K06585]
* 105334283: integrin beta-3 isoform X1 [K06588]
* 105334284: integrin beta-3 [K06588]
* 117683864: integrin beta-6-like isoform X1 [K06588]
* 117684087: integrin beta pat-3-like [K06588]
* 105326709: collagen type IX alpha [K08131]
* 105329796: extracelluar matrix protein FRAS1 [K23379]
* 105332572: FRAS1-related extracelluar matrix protein 1/2 [K23380]

The pathway described above: ECM-receptor interaction - Magallana gigas (Pacific oyster)
KEGG pathway crg04512
Class: Environmental Information Processing > Signaling molecules and interaction

The extracellular matrix (ECM) consists of a complex mixture of structural and functional macromolecules and serves an important role in tissue and organ morphogenesis and in the maintenance of cell and tissue structure and function. Specific interactions between cells and the ECM are mediated by transmembrane molecules, mainly integrins and perhaps also proteoglycans, CD36, or other cell-surface-associated components. These interactions lead to a direct or indirect control of cellular activities such as adhesion, migration, differentiation, proliferation, and apoptosis. In addition, integrins function as mechanoreceptors and provide a force-transmitting physical link between the ECM and the cytoskeleton. Integrins are a family of glycosylated, heterodimeric transmembrane adhesion receptors that consist of noncovalently bound alpha- and beta-subunits.
